A KEGG organism pathway
Organism: Quercus lobata (valley oak) (Eukaryotes > Plants > Eudicots > Beech family)
The steps and any description are KEGG's general ones. This genome's genes are matched to them by orthology.

[Reaction sequence 1 (genes listed for only part of it)]
1) L-Methionine => S-Adenosyl-L-methionine. Orthophosphate + Diphosphate + S-Adenosyl-L-methionine <=> ATP + L-Methionine + H2O (R00177, EC 2.5.1.6). Catalysed by S-adenosylmethionine synthetase: MTO3 (115995314), 115980034, MAT3 (115952565), SAM-2 (115970907), 115973157.
2) S-Adenosyl-L-methionine => S-Adenosylmethioninamine. S-Adenosyl-L-methionine + H+ <=> S-Adenosylmethioninamine + CO2 (R00178, EC 4.1.1.50). Catalysed by S-adenosylmethionine decarboxylase: 115977307, 115995091, BUD2 (115995334), SAMDC (115975869).
3) S-Adenosylmethioninamine => 5'-Methylthioadenosine. S-Adenosylmethioninamine + Putrescine <=> 5'-Methylthioadenosine + Spermidine (R01920, EC 2.5.1.16). Catalysed by spermidine synthase: SPDS3 (115960231), 115965642, SPDS1 (115982669).
4) 5'-Methylthioadenosine => 5-Methylthio-D-ribose. 5'-Methylthioadenosine + H2O <=> Adenine + 5-Methylthio-D-ribose (R01401, EC 3.2.2.16). Catalysed by 5'-methylthioadenosine nucleosidase: 115967314.
5) 5-Methylthio-D-ribose => S-Methyl-5-thio-D-ribose 1-phosphate. ATP + 5-Methylthio-D-ribose <=> ADP + S-Methyl-5-thio-D-ribose 1-phosphate (R04143, EC 2.7.1.100). Catalysed by 5-methylthioribose kinase: MTK (115968214).
6) S-Methyl-5-thio-D-ribose 1-phosphate <=> S-Methyl-5-thio-D-ribulose 1-phosphate (R04420, EC 5.3.1.23). Catalysed by methylthioribose-1-phosphate isomerase: 115968740.
7) S-Methyl-5-thio-D-ribulose 1-phosphate => 2,3-Diketo-5-methylthiopentyl-1-phosphate. S-Methyl-5-thio-D-ribulose 1-phosphate <=> 2,3-Diketo-5-methylthiopentyl-1-phosphate + H2O (R07392, EC 4.2.1.109). Catalysed by methylthioribulose 1-phosphate dehydratase / enolase-phosphatase E1: 115956855, 115957296.
8) 2,3-Diketo-5-methylthiopentyl-1-phosphate => 2-Hydroxy-3-keto-5-methylthiopentenyl-1-phosphate. Reaction R07393. No gene is listed for this step.
9) 2-Hydroxy-3-keto-5-methylthiopentenyl-1-phosphate => 1,2-Dihydroxy-5-(methylthio)pent-1-en-3-one. Reaction R07394. No gene is listed for this step.
- Alternative to steps 8-9: 2,3-Diketo-5-methylthiopentyl-1-phosphate => 1,2-Dihydroxy-5-(methylthio)pent-1-en-3-one. 2,3-Diketo-5-methylthiopentyl-1-phosphate + H2O <=> 1,2-Dihydroxy-5-(methylthio)pent-1-en-3-one + Orthophosphate (R07395, EC 3.1.3.77). Catalysed by methylthioribulose 1-phosphate dehydratase / enolase-phosphatase E1: 115956855, 115957296.
10) 1,2-Dihydroxy-5-(methylthio)pent-1-en-3-one => 4-Methylthio-2-oxobutanoic acid. 1,2-Dihydroxy-5-(methylthio)pent-1-en-3-one + Oxygen <=> 4-Methylthio-2-oxobutanoic acid + Formate (R07364, EC 1.13.11.54). Catalysed by 1,2-dihydroxy-3-keto-5-methylthiopentene dioxygenase: ARD4 (115993954), 115949613.
11) 4-Methylthio-2-oxobutanoic acid => L-Methionine. 4-Methylthio-2-oxobutanoic acid + L-Glutamate <=> L-Methionine + 2-Oxoglutarate (R07396, EC 2.6.1.5). Catalysed by tyrosine aminotransferase: 115955637, 115973365, TAT7 (115957610), 115957997, 115958534. Alternatively: L-Glutamine + 4-Methylthio-2-oxobutanoic acid <=> 2-Oxoglutaramate + L-Methionine (R12507, EC 2.6.1.117). Catalysed by L-glutamine---4-(methylsulfanyl)-2-oxobutanoate aminotransferase: 115960068.

[Reaction sequence 2 (genes listed for only part of it)]
1) L-Aspartate => 4-Phospho-L-aspartate. ATP + L-Aspartate <=> ADP + 4-Phospho-L-aspartate (R00480, EC 2.7.2.4). Catalysed by aspartate kinase: 115976366, 115982061; bifunctional aspartokinase / homoserine dehydrogenase 1: 115960042, 115968272.
2) 4-Phospho-L-aspartate => L-Aspartate 4-semialdehyde. L-Aspartate 4-semialdehyde + Orthophosphate + NADP+ <=> 4-Phospho-L-aspartate + NADPH + H+ (R02291, EC 1.2.1.11). Catalysed by aspartate-semialdehyde dehydrogenase: 115982119.
3) L-Aspartate 4-semialdehyde <=> L-Homoserine. L-Homoserine + NAD+ <=> L-Aspartate 4-semialdehyde + NADH + H+ (R01773, EC 1.1.1.3). Catalysed by bifunctional aspartokinase / homoserine dehydrogenase 1: 115960042, 115968272. Alternatively: L-Homoserine + NADP+ <=> L-Aspartate 4-semialdehyde + NADPH + H+ (R01775, EC 1.1.1.3). Catalysed by bifunctional aspartokinase / homoserine dehydrogenase 1: 115960042, 115968272.
4) L-Homoserine <=> O-Succinyl-L-homoserine. Reaction R01777. No gene is listed for this step.
5) O-Succinyl-L-homoserine => L-Cystathionine. O-Succinyl-L-homoserine + L-Cysteine <=> L-Cystathionine + Succinate (R03260, EC 2.5.1.48). Catalysed by cystathionine gamma-synthase: MTO1 (115976906).
6) From the product of step 3: L-Homoserine => O-Phospho-L-homoserine. ATP + L-Homoserine <=> ADP + O-Phospho-L-homoserine (R01771, EC 2.7.1.39). Catalysed by homoserine kinase: HSK (115992772).
7) O-Phospho-L-homoserine => L-Cystathionine. O-Phospho-L-homoserine + L-Cysteine <=> L-Cystathionine + Orthophosphate (R13363, EC 2.5.1.160). Catalysed by plant cystathionine gamma-synthase: MTO1.
8) L-Cystathionine => L-Homocysteine. L-Cystathionine + H2O <=> L-Homocysteine + Ammonia + Pyruvate (R01286, EC 4.4.1.13). Catalysed by cysteine-S-conjugate beta-lyase: 115952458, 115953492.
9) L-Homocysteine => L-Methionine. 5-Methyltetrahydropteroyltri-L-glutamate + L-Homocysteine <=> Tetrahydropteroyltri-L-glutamate + L-Methionine (R04405, EC 2.1.1.14). Catalysed by 5-methyltetrahydropteroyltriglutamate--homocysteine methyltransferase: 115976596, 115952855.

[Reaction sequence 3]
1) L-Methionine => S-Adenosyl-L-methionine. Reaction R00177 (MTO3, 115980034, MAT3, SAM-2, 115973157), as in step 1 of reaction sequence 1.
2) S-Adenosyl-L-methionine => 1-Aminocyclopropane-1-carboxylate. S-Adenosyl-L-methionine <=> 1-Aminocyclopropane-1-carboxylate + 5'-Methylthioadenosine (R00179, EC 4.4.1.14). Catalysed by 1-aminocyclopropane-1-carboxylate synthase: ACS7 (115978352), ACS9 (115950708); 1-aminocyclopropane-1-carboxylate synthase 1/2/6: ACS1 (115983881), 115970076, 115972430.
3) 1-Aminocyclopropane-1-carboxylate => Ethylene. 1-Aminocyclopropane-1-carboxylate + Ascorbate + Oxygen <=> Ethylene + Cyanide ion + Dehydroascorbate + CO2 + 2 H2O (R07214, EC 1.14.17.4). Catalysed by aminocyclopropanecarboxylate oxidase: 115978140, 115978964, 115957337, 115957349, 115957361, 115992552, 115958993.

[Reaction sequence 4]
1) L-Serine <=> O-Acetyl-L-serine. L-Serine + Acetyl-CoA <=> O-Acetyl-L-serine + CoA (R00586, EC 2.3.1.30). Catalysed by serine O-acetyltransferase: SERAT1;1 (115976138), 115950817, 115950839, 115957575, 115992037, 115992176.
2) O-Acetyl-L-serine + Hydrogen sulfide => L-Cysteine. O-Acetyl-L-serine + Hydrogen sulfide <=> L-Cysteine + Acetate (R00897, EC 2.5.1.47). Catalysed by cysteine synthase: 115994451, OASB (115963392), 115979872, 115979975, 115979977, 115979979, 115979981, 115979983, 115980572, 115981587, 115968253, 115955992; L-3-cyanoalanine synthase/ cysteine synthase: 115994564, 115986890.

[Reaction sequence 5 (genes listed for only part of it)]
1) L-Methionine => S-Adenosyl-L-methionine. Reaction R00177 (MTO3, 115980034, MAT3, SAM-2, 115973157), as in step 1 of reaction sequence 1.
2) S-Adenosyl-L-methionine => S-Adenosyl-L-homocysteine. S-Adenosyl-L-methionine + DNA cytosine <=> S-Adenosyl-L-homocysteine + 5-Methylcytosine in DNA (R04858, EC 2.1.1.37). Catalysed by DNA (cytosine-5)-methyltransferase 1: 115963274, CMT3 (115978052), CMT1 (115950848), 115971602; DNA (cytosine-5)-methyltransferase 3: 115979511.
3) S-Adenosyl-L-homocysteine => L-Homocysteine. S-Adenosyl-L-homocysteine + H2O <=> Adenosine + L-Homocysteine (R00192, EC 3.13.2.1). Catalysed by adenosylhomocysteinase: 115963219, 115963367.
4) L-Serine + L-Homocysteine => L-Cystathionine. Reaction R01290. No gene is listed for this step.

[Further reactions]
- L-Methionine => Methanethiol. L-Methionine + H2O <=> Methanethiol + Ammonia + 2-Oxobutanoate (R00654, EC 4.4.1.11). Catalysed by methionine-gamma-lyase: MGL (115975186).
- L-Methionine => 4-Methylthio-2-oxobutanoic acid. L-Methionine + Indolepyruvate <=> 4-Methylthio-2-oxobutanoic acid + L-Tryptophan (R12055, EC 2.6.1.-). Catalysed by aromatic aminotransferase: 115991676.
- S-Adenosyl-L-methionine => Nicotianamine + 5'-Methylthioadenosine. 3 S-Adenosyl-L-methionine <=> 3 5'-Methylthioadenosine + Nicotianamine (R00075, EC 2.5.1.43). Catalysed by nicotianamine synthase: 115994087, 115980241, 115981763, 115981915.
- 1,2-Dihydroxy-5-(methylthio)pent-1-en-3-one => 3-(Methylthio)propanoate. 1,2-Dihydroxy-5-(methylthio)pent-1-en-3-one + Oxygen <=> 3-(Methylthio)propanoate + Formate + CO (R07363, EC 1.13.11.53). Catalysed by 1,2-dihydroxy-3-keto-5-methylthiopentene dioxygenase: ARD4, 115949613.
- L-Homocysteine => L-Methionine. S-Methyl-L-methionine + L-Homocysteine <=> 2 L-Methionine (R11063, EC 2.1.1.10). Catalysed by homocysteine S-methyltransferase: 115969840, HMT-1 (115990524), HMT3 (115993590).
- O-Acetyl-L-homoserine => L-Homocysteine. O-Acetyl-L-homoserine + Thiosulfate + Thioredoxin + H+ <=> L-Homocysteine + Sulfite + Thioredoxin disulfide + Acetate (R02026). Catalysed by cystathionine gamma-synthase: MTO1.
- O-Acetyl-L-homoserine => L-Cystathionine. O-Acetyl-L-homoserine + L-Cysteine <=> L-Cystathionine + Acetate (R03217, EC 2.5.1.48). Catalysed by cystathionine gamma-synthase: MTO1.
- O-Succinyl-L-homoserine => 2-Oxobutanoate. O-Succinyl-L-homoserine + H2O <=> 2-Oxobutanoate + Succinate + Ammonia (R00999, EC 2.5.1.48). Catalysed by cystathionine gamma-synthase: MTO1.
- 2-Oxobutanoate <=> (S)-2-Aminobutanoate. (S)-2-Aminobutanoate + 2-Oxoglutarate <=> 2-Oxobutanoate + L-Glutamate (R10991, EC 2.6.1.42). Catalysed by branched-chain amino acid aminotransferase: BCAT3 (115994905), 115968947, 115969638, 115969639, 115973043, 115973061.
- (S)-2-Aminobutanoate => gamma-L-Glutamyl-L-2-aminobutyrate. ATP + L-Glutamate + (S)-2-Aminobutanoate <=> ADP + Orthophosphate + gamma-L-Glutamyl-L-2-aminobutyrate (R10993, EC 6.3.2.2). Catalysed by glutamate---cysteine ligase: 115951686, GSH1 (115971319).
- gamma-L-Glutamyl-L-2-aminobutyrate => Ophthalmate. ATP + gamma-L-Glutamyl-L-2-aminobutyrate + Glycine <=> ADP + Orthophosphate + Ophthalmate (R10994, EC 6.3.2.3). Catalysed by glutathione synthase: GSH2 (115981748).
- 2-Oxobutanoate <=> (S)-2-Aminobutanoate. L-Alanine + 2-Oxobutanoate <=> Pyruvate + (S)-2-Aminobutanoate (R10992, EC 2.6.1.44). Catalysed by alanine-glyoxylate transaminase / (R)-3-amino-2-methylpropionate-pyruvate transaminase: 115994271, 115950148, 115952225, 115984842, 115984880.
- O-Succinyl-L-homoserine => L-Homocysteine. O-Succinyl-L-homoserine + Hydrogen sulfide <=> L-Homocysteine + Succinate (R01288, EC 2.5.1.48). Catalysed by cystathionine gamma-synthase: MTO1.
- L-Cysteine <=> Pyruvate. L-Cysteine + H2O <=> Hydrogen sulfide + Pyruvate + Ammonia (R00782, EC 4.4.1.13, 4.4.1.28). Catalysed by cysteine-S-conjugate beta-lyase: 115952458, 115953492; L-cysteine desulfhydrase: 115981667, 115968171, LCD (115972135).
- 3-Sulfino-L-alanine => 3-Sulfinylpyruvate. 3-Sulfino-L-alanine + 2-Oxoglutarate <=> 3-Sulfinylpyruvate + L-Glutamate (R02619, EC 2.6.1.1). Catalysed by aspartate aminotransferase, chloroplastic: ASP5 (115974884); aspartate aminotransferase, cytoplasmic: 115965143, ASP3 (115971772); aspartate aminotransferase, mitochondrial: 115953758, 115953818, ASP1 (115958618).
- Mercaptopyruvate => 3-Mercaptolactate. 3-Mercaptolactate + NAD+ <=> Mercaptopyruvate + NADH + H+ (R03104, EC 1.1.1.27). Catalysed by L-lactate dehydrogenase: 115969884, 115969941, 115969942.
- Mercaptopyruvate => Pyruvate. Mercaptopyruvate + Thioredoxin <=> Hydrogen sulfide + Pyruvate + Thioredoxin disulfide (R03105, EC 2.8.1.2). Catalysed by thiosulfate/3-mercaptopyruvate sulfurtransferase: 115984229, 115988169.
- L-Cysteine <=> Mercaptopyruvate. L-Cysteine + 2-Oxoglutarate <=> Mercaptopyruvate + Glutamate (R00896, EC 2.6.1.1). Catalysed by aspartate aminotransferase, chloroplastic: ASP5; aspartate aminotransferase, cytoplasmic: 115965143, ASP3; aspartate aminotransferase, mitochondrial: 115953758, 115953818, ASP1.
- L-Cysteate <=> 3-Sulfopyruvate. L-Cysteate + 2-Oxoglutarate <=> 3-Sulfopyruvate + L-Glutamate (R02433, EC 2.6.1.1). Catalysed by aspartate aminotransferase, chloroplastic: ASP5; aspartate aminotransferase, cytoplasmic: 115965143, ASP3; aspartate aminotransferase, mitochondrial: 115953758, 115953818, ASP1.
- D-Cysteine => Pyruvate. D-Cysteine + H2O <=> Hydrogen sulfide + Ammonia + Pyruvate (R01874, EC 4.4.1.15). Catalysed by D-cysteine desulfhydrase: 115964653, D-CDES (115965493), 115982373.
- L-Cystine => Thiocysteine. L-Cystine + H2O <=> Pyruvate + Ammonia + Thiocysteine (R02408, EC 4.4.1.13). Catalysed by cysteine-S-conjugate beta-lyase: 115952458, 115953492.
- O-Phospho-L-serine <=> 3-Phosphonooxypyruvate. O-Phospho-L-serine + 2-Oxoglutarate <=> 3-Phosphonooxypyruvate + L-Glutamate (R04173, EC 2.6.1.52). Catalysed by phosphoserine aminotransferase: 115995368, 115950715.
- 3-Phosphonooxypyruvate <=> 3-Phospho-D-glycerate. 3-Phospho-D-glycerate + NAD+ <=> 3-Phosphonooxypyruvate + NADH + H+ (R01513, EC 1.1.1.95). Catalysed by D-3-phosphoglycerate dehydrogenase / 2-oxoglutarate reductase: 115969319, 115989704, 115974127.
- O-Phospho-L-serine => L-Cysteine. O-Phospho-L-serine + Hydrogen sulfide <=> L-Cysteine + Orthophosphate (R07274, EC 2.5.1.47). Catalysed by cysteine synthase: 115994451, OASB, 115979872, 115979975, 115979977, 115979979, 115979981, 115979983, 115980572, 115981587, 115968253, 115955992.
- O-Acetyl-L-serine => S-Sulfo-L-cysteine. O-Acetyl-L-serine + Thiosulfate <=> S-Sulfo-L-cysteine + Acetate (R03132, EC 2.5.1.144). Catalysed by S-sulfo-L-cysteine synthase (O-acetyl-L-serine-dependent): 115952724.
- (2R)-3-Sulfolactate <=> 3-Sulfopyruvate. (2R)-3-Sulfolactate + NAD+ <=> 3-Sulfopyruvate + NADH + H+ (R07136, EC 1.1.1.37). Catalysed by malate dehydrogenase: C-NAD-MDH1 (115994633), 115986563, 115986564, 115986565, 115986569, 115971289, 115971290, 115992354; malate dehydrogenase: 115995496, MDH (115963820), 115968387, 115956030.

[Compounds on the reference map, across all species]
S-Adenosyl-L-methionine; S-Adenosyl-L-homocysteine; Pyruvate; L-Alanine; L-Aspartate; Glutathione; Sulfate; L-Serine; L-Methionine; Sulfite; L-Cysteine; 2-Oxobutanoate; L-Homocysteine; 5'-Methylthioadenosine; 3-Phospho-D-glycerate; L-Homoserine; Hydrogen sulfide; Methanethiol; L-Aspartate 4-semialdehyde; L-Cystine; L-Cysteate; 3-Sulfino-L-alanine; D-Cysteine; Mercaptopyruvate; O-Acetyl-L-serine; O-Phospho-L-serine; O-Acetyl-L-homoserine; O-Phospho-L-homoserine; O-Succinyl-L-homoserine; S-Adenosylmethioninamine; 4-Methylthio-2-oxobutanoic acid; 1-Aminocyclopropane-1-carboxylate; L-Homocystine; Thiocysteine; Dehydroalanine; L-Cystathionine; (S)-2-Aminobutanoate; L-Methionine S-oxide; 4-Phospho-L-aspartate; 5-Methylthio-D-ribose; N-Formylmethionine; 3-Phosphonooxypyruvate; S-Inosyl-L-homocysteine; S-Ribosyl-L-homocysteine; S-Methyl-5-thio-D-ribose 1-phosphate; S-Methyl-5-thio-D-ribulose 1-phosphate; Nicotianamine; Aminoacyl-L-methionine; S-Glutathionyl-L-cysteine; 3-Sulfinylpyruvate; 3-Sulfopyruvate; 3-Mercaptolactate; S-Sulfo-L-cysteine; Ethylene; 3-(Methylthio)propanoate; Sulfur dioxide; 1-Deoxy-D-xylulose 5-phosphate; HSO3-; (S)-3-Sulfolactate; (2R)-3-Sulfolactate; 1,2-Dihydroxy-5-(methylthio)pent-1-en-3-one; 2,3-Diketo-5-methylthiopentyl-1-phosphate; 2-Hydroxy-3-keto-5-methylthiopentenyl-1-phosphate; N-Acyl-L-homoserine lactone; 5'-S-Methyl-5'-thioinosine; gamma-L-Glutamyl-L-2-aminobutyrate; Ophthalmate; S-Methyl-1-thio-D-xylulose 5-phosphate

Name of this pathway: Cysteine and methionine metabolism - Quercus lobata (valley oak)
KEGG pathway qlo00270
Class: Metabolism > Amino acid metabolism

Cysteine and methionine are sulfur-containing amino acids. Cysteine is synthesized from serine through different pathways in different organism groups. In bacteria and plants, cysteine is converted from serine (via acetylserine) by transfer of hydrogen sulfide. In animals, methionine-derived homocysteine is used as sulfur source and its condensation product with serine (cystathionine) is converted to cysteine. Cysteine is metabolized to pyruvate in multiple routes. Methionine is an essential amino acid, which animals cannot synthesize. In bacteria and plants, methionine is synthesized from aspartate. S-Adenosylmethionine (SAM), synthesized from methionine and ATP, is a methyl group donor in many important transfer reactions including DNA methylation for regulation of gene expression. SAM may also be used to regenerate methionine in the methionine salvage pathway.

[Modules complete in this genome]
- Cysteine biosynthesis, serine => cysteine (M00021)
- Ethylene biosynthesis, methionine => ethylene (M00368)
- Methionine salvage pathway (M00034)
- Methionine biosynthesis, aspartate => homoserine => methionine (M00017)

[Related pathways]
- Glycolysis / Gluconeogenesis; Alanine, aspartate and glutamate metabolism; Glycine, serine and threonine metabolism; Valine, leucine and isoleucine biosynthesis; Taurine and hypotaurine metabolism; Glutathione metabolism; Pyruvate metabolism; Propanoate metabolism; Pantothenate and CoA biosynthesis; Terpenoid backbone biosynthesis; Sulfur metabolism
